L-serine biosynthesis in Laccaria bicolor S238N-H82

Class: Amino-acid biosynthesis. Proteins placed by automatic annotation (unreviewed entries).

Sub-pathway: L-serine from 3-phospho-D-glycerate
Step 2 of 3: phosphoserine transaminase (EC 2.6.1.52). Genes: LACBIDRAFT_178249 (B0D3P8)
  O-phospho-L-serine + 2-oxoglutarate = 3-phosphooxypyruvate + L-glutamate [RHEA:14329]
